Serine biosynthesis in Candidatus Parcubacteria bacterium

Genome GCA_025999335.1 (Other_Bacteria); 1 of 4 orthologous groups present.

- GlyA, Glycine/serine hydroxymethyltransferase (COG0112; EC 2.1.2.1): KatS3mg097_452 (BCX15560.1, 416 aa)
  (6R)-5,10-methylene-5,6,7,8-tetrahydrofolate + glycine + H2O = (6S)-5,6,7,8-tetrahydrofolate + L-serine
Not found in this genome: SerA (COG0111), SerC (COG1932), SerB (COG0560)
